A KEGG organism pathway
Organism: Defluviitoga tunisiensis (Prokaryotes > Bacteria > Thermotogota > Defluviitoga)
Projected from a reference pathway through KEGG orthologs, so not all of it need apply to this organism.

## Reactions
* L-Selenocysteine => L-Alanine + Hydrogen selenide. L-Selenocysteine + Reduced acceptor <=> Hydrogen selenide + L-Alanine + Acceptor (R03599, EC 4.4.1.16). Catalysed by cysteine desulfurase / selenocysteine lyase: csd (DTL3_0497).
* Selenate => Adenylyl selenate. ATP + Selenate <=> Diphosphate + Adenylyl selenate (R04929, EC 2.7.7.4). Catalysed by sulfate adenylyltransferase: sat (DTL3_1219).
* L-Selenocystathionine => Selenohomocysteine. L-Selenocystathionine + H2O <=> Selenohomocysteine + Ammonia + Pyruvate (R04941, EC 4.4.1.13). Catalysed by cysteine-S-conjugate beta-lyase: DTL3_1431.
* Selenohomocysteine => L-Selenomethionine. Selenohomocysteine + 5-Methyltetrahydropteroyltri-L-glutamate <=> L-Selenomethionine + Tetrahydropteroyltri-L-glutamate (R09365, EC 2.1.1.13). Catalysed by 5-methyltetrahydrofolate--homocysteine methyltransferase: DTL3_1751.
* L-Selenomethionine => Selenomethionyl-tRNA(Met). ATP + L-Selenomethionine + tRNA(Met) <=> AMP + Diphosphate + Selenomethionyl-tRNA(Met) (R04773, EC 6.1.1.10). Catalysed by methionyl-tRNA synthetase: metG (DTL3_1871).
* Selenite => Hydrogen selenide. Hydrogen selenide + 3 NADP+ + 3 H2O <=> Selenite + 3 NADPH + 5 H+ (R03596, EC 1.8.1.9). Catalysed by thioredoxin reductase (NADPH): trxB (DTL3_0613).
* Methylselenic acid => Methaneselenol. 2 NADPH + 2 H+ + Methylselenic acid <=> 2 NADP+ + 2 H2O + Methaneselenol (R09372, EC 1.8.1.9). Catalysed by thioredoxin reductase (NADPH): trxB.

The pathway described above: Selenocompound metabolism - Defluviitoga tunisiensis
KEGG pathway dtn00450
Class: Metabolism > Metabolism of other amino acids
